Organism: Nakamurella panacisegetis. Proteins placed by automatic annotation (unreviewed entries).

Member: glycerol-3-phosphate dehydrogenase [NAD(P)(+)] (EC 1.1.1.94); glycerol-3-phosphate dehydrogenase (NAD(+)) (EC 1.1.1.8). Genes: gpsA (SAMN04515671_0244, A0A1H0HX47)
  sn-glycerol 3-phosphate + NAD(+) = dihydroxyacetone phosphate + NADH + H(+) [RHEA:11092]
  sn-glycerol 3-phosphate + NADP(+) = dihydroxyacetone phosphate + NADPH + H(+) [RHEA:11096]

Pathway: glycerophospholipid metabolism (membrane lipid metabolism) in Nakamurella panacisegetis.
